Organism: Desulfuribacillus alkaliarsenatis. Proteins placed by automatic annotation (unreviewed entries).

Sub-pathway: (S)-tetrahydrodipicolinate from L-aspartate
Step 1 of 4: aspartate kinase (EC 2.7.2.4). Genes: BHF68_08935 (A0A1E5G0B7), BHF68_03090 (A0A1E5G652)
  L-aspartate + ATP = 4-phospho-L-aspartate + ADP [RHEA:23776]
Step 2 of 4: aspartate-semialdehyde dehydrogenase (EC 1.2.1.11). Genes: asd (BHF68_03085, A0A1E5G6C1)
  L-aspartate 4-semialdehyde + phosphate + NADP(+) = 4-phospho-L-aspartate + NADPH + H(+) [RHEA:24284]
Step 3 of 4: 4-hydroxy-tetrahydrodipicolinate synthase (EC 4.3.3.7). Genes: dapA (BHF68_03095, A0A1E5G660)
  L-aspartate 4-semialdehyde + pyruvate = (2S,4S)-4-hydroxy-2,3,4,5-tetrahydrodipicolinate + H2O + H(+) [RHEA:34171]
Step 4 of 4: 4-hydroxy-tetrahydrodipicolinate reductase (EC 1.17.1.8). Genes: dapB (BHF68_03515, A0A1E5G6L9)
  (S)-2,3,4,5-tetrahydrodipicolinate + NADP(+) + H2O = (2S,4S)-4-hydroxy-2,3,4,5-tetrahydrodipicolinate + NADPH + H(+) [RHEA:35331]
  (S)-2,3,4,5-tetrahydrodipicolinate + NAD(+) + H2O = (2S,4S)-4-hydroxy-2,3,4,5-tetrahydrodipicolinate + NADH + H(+) [RHEA:35323]

Sub-pathway: DL-2,6-diaminopimelate from (S)-tetrahydrodipicolinate
Step 1 of 1: diaminopimelate dehydrogenase (EC 1.4.1.16). Genes: BHF68_04505 (A0A1E5G344)
  meso-2,6-diaminopimelate + NADP(+) + H2O = (S)-2-amino-6-oxoheptanedioate + NH4(+) + NADPH + H(+) [RHEA:13561]

Sub-pathway: DL-2,6-diaminopimelate from LL-2,6-diaminopimelate
Step 1 of 1: diaminopimelate epimerase (EC 5.1.1.7). Genes: dapF (BHF68_02355, A0A1E5G5R0)
  (2S,6S)-2,6-diaminopimelate = meso-2,6-diaminopimelate [RHEA:15393]

Sub-pathway: L-lysine from DL-2,6-diaminopimelate
Step 1 of 1: diaminopimelate decarboxylase (EC 4.1.1.20). Genes: lysA (BHF68_02105, A0A1E5G5V3)
  meso-2,6-diaminopimelate + H(+) = L-lysine + CO2 [RHEA:15101]

Pathway: L-lysine biosynthesis via DAP pathway (amino-acid biosynthesis) in Desulfuribacillus alkaliarsenatis.
